Ether lipid biosynthesis in Aphis glycines

Class: Glycerolipid metabolism. Proteins placed by automatic annotation (unreviewed entries).

Member: alkylglycerone-phosphate synthase (EC 2.5.1.26). Genes: AGLY_006481 (A0A6G0TSG0)
  a long chain fatty alcohol + a 1-acylglycerone 3-phosphate = a 1-O-alkylglycerone 3-phosphate + a long-chain fatty acid + H(+) [RHEA:36171]
